One subsystem of EMBL GEMs Porphyrobacter tepidarius DSM 10594, a genome-scale metabolic model of Porphyrobacter tepidarius DSM 10594: 24 reactions and 3 genes.
The model file names no subsystems; reactions are grouped by the subsystem or pathway that their identifiers have in BiGG, VMH, KEGG or MetaCyc, so a group may be only a fragment of its pathway.

- (R)-3-Hydroxydecanoyl-[acyl-carrier protein] + CoA <-> Acyl carrier protein + (R)-Hydroxydecanoyl-CoA in the cytosol. 3 Hydroxyacyl ACPCoA Transacylase, no gene assigned.
- (R)-3-Hydroxydodecanoyl-[acyl-carrier protein] + CoA <-> Acyl carrier protein + (R)-3-Hydroxydodecanoyl-CoA in the cytosol. 3 Hydroxyacyl ACPCoA Transacylase, no gene assigned.
- (R)-3-Hydroxytetradecanoyl-[acyl-carrier protein] + CoA <-> Acyl carrier protein + (R)-3-hydroxytetradecanoyl-coa in the cytosol. 3 Hydroxyacyl ACPCoA Transacylase, no gene assigned.
- (R)-3-Hydroxyhexanoyl-[acyl-carrier protein] + CoA <-> Acyl carrier protein + (R)-Hydroxyhexanoyl-CoA in the cytosol. 3 Hydroxyacyl ACPCoA Transacylase, no gene assigned.
- (R)-3-Hydroxyoctanoyl-[acyl-carrier protein] + CoA <-> Acyl carrier protein + (R)-Hydroxyoctanoyl-CoA in the cytosol. 3 Hydroxyacyl ACPCoA Transacylase, no gene assigned.
- (R)-Hydroxyoctanoyl-CoA + Medium-chain length Polyhydroxyalkanoate growing. -> CoA + C8:0-Medium-chain length Polyhydroxyalkanoate. in the cytosol. PHAPC80, encoded by WP_086617262.1.
- CoA + C8:0-Medium-chain length Polyhydroxyalkanoate. -> (R)-Hydroxyoctanoyl-CoA + Medium-chain length Polyhydroxyalkanoate growing. in the cytosol. DPHAPC80, encoded by WP_086617434.1.
- 3-Oxooctanoyl-CoA + H+ + NADPH <-> NADP+ + (R)-Hydroxyoctanoyl-CoA in the cytosol. 3R  3 Hydroxyacyl CoANADP oxidoreductase (EC 1.1.1.36), encoded by WP_086618134.1.
- (R)-Hydroxydecanoyl-CoA + Medium-chain length Polyhydroxyalkanoate growing. -> CoA + C10:0-Medium-chain length Polyhydroxyalkanoate. in the cytosol. PHAPC100, encoded by WP_086617262.1.
- CoA + C10:0-Medium-chain length Polyhydroxyalkanoate. -> (R)-Hydroxydecanoyl-CoA + Medium-chain length Polyhydroxyalkanoate growing. in the cytosol. DPHAPC100, encoded by WP_086617434.1.
- 3-Oxodecanoyl-CoA + H+ + NADPH <-> NADP+ + (R)-Hydroxydecanoyl-CoA in the cytosol. 3R  3 Hydroxyacyl CoANADP oxidoreductase (EC 1.1.1.36), encoded by WP_086618134.1.
- (R)-3-Hydroxydodecanoyl-CoA + Medium-chain length Polyhydroxyalkanoate growing. -> CoA + C12:0-Medium-chain length Polyhydroxyalkanoate. in the cytosol. PHAPC120, encoded by WP_086617262.1.
- CoA + C12:0-Medium-chain length Polyhydroxyalkanoate. -> (R)-3-Hydroxydodecanoyl-CoA + Medium-chain length Polyhydroxyalkanoate growing. in the cytosol. DPHAPC120, encoded by WP_086617434.1.
- 3-Oxododecanoyl-CoA + H+ + NADPH <-> NADP+ + (R)-3-Hydroxydodecanoyl-CoA in the cytosol. R  Hydroxyacyl CoANADP oxidoreductase, encoded by WP_086618134.1.
- (R)-Hydroxydodecanoyl-5-en-CoA + Medium-chain length Polyhydroxyalkanoate growing. -> CoA + C12:1-Medium-chain length Polyhydroxyalkanoate. in the cytosol. PHAPC121, encoded by WP_086617262.1.
- CoA + C12:1-Medium-chain length Polyhydroxyalkanoate. -> (R)-Hydroxydodecanoyl-5-en-CoA + Medium-chain length Polyhydroxyalkanoate growing. in the cytosol. DPHAPC121, encoded by WP_086617434.1.
- (R)-3-hydroxytetradecanoyl-coa + Medium-chain length Polyhydroxyalkanoate growing. -> CoA + C14:0-Medium-chain length Polyhydroxyalkanoate. in the cytosol. PHAPC140, encoded by WP_086617262.1.
- CoA + C14:0-Medium-chain length Polyhydroxyalkanoate. -> (R)-3-hydroxytetradecanoyl-coa + Medium-chain length Polyhydroxyalkanoate growing. in the cytosol. DPHAPC140, encoded by WP_086617434.1.
- 3-Oxotetradecanoyl-CoA + H+ + NADPH <-> NADP+ + (R)-3-hydroxytetradecanoyl-coa in the cytosol. 3R  3 Hydroxyacyl CoANADP oxidoreductase (EC 1.1.1.36), encoded by WP_086618134.1.
- (R)-3-hydroxy-cis-myristol-7-eoyl-CoA + Medium-chain length Polyhydroxyalkanoate growing. -> CoA + C14:1-Medium-chain length Polyhydroxyalkanoate. in the cytosol. PHAPC141, encoded by WP_086617262.1.
- CoA + C14:1-Medium-chain length Polyhydroxyalkanoate. -> (R)-3-hydroxy-cis-myristol-7-eoyl-CoA + Medium-chain length Polyhydroxyalkanoate growing. in the cytosol. DPHAPC141, encoded by WP_086617434.1.
- (R)-Hydroxyhexanoyl-CoA + Medium-chain length Polyhydroxyalkanoate growing. -> CoA + C6:0-Medium-chain length Polyhydroxyalkanoate in the cytosol. PHAPC60, encoded by WP_086617262.1.
- CoA + C6:0-Medium-chain length Polyhydroxyalkanoate -> (R)-Hydroxyhexanoyl-CoA + Medium-chain length Polyhydroxyalkanoate growing. in the cytosol. DPHAPC60, encoded by WP_086617434.1.
- 3-Oxohexanoyl-CoA + H+ + NADPH <-> NADP+ + (R)-Hydroxyhexanoyl-CoA in the cytosol. 3R  3 Hydroxyacyl CoANADP oxidoreductase (EC 1.1.1.36), encoded by WP_086618134.1.

Subsystem: PHAs Metabolism